Organism: Arabidopsis thaliana
Source: MapMan bin assignment (MapMan store resource 532)

Genes assigned to this bin (2):
- AT1G66070 (Translation initiation factor eIF3 subunit)
- AT5G37475 (Translation initiation factor eIF3 subunit)

MapMan bin: Protein biosynthesis > translation initiation > Pre-Initiation Complex (PIC) module > eIF3 mRNA-to-PIC binding complex > component eIF3j
Identifier: 17.3.1.3.10
Parent bin: Protein biosynthesis > translation initiation > Pre-Initiation Complex (PIC) module > eIF3 mRNA-to-PIC binding complex
